# Nucleotide excision repair - Pseudobutyrivibrio xylanivorans
KEGG pathway pxv03420
Organism: Pseudobutyrivibrio xylanivorans (Prokaryotes > Bacteria > Clostridia > Pseudobutyrivibrio)
Derived from the reference map by orthology, which does not show that the pathway is active here.
Class: Genetic Information Processing > Replication and repair

Genes
* mfd (FXF36_09205): transcription-repair coupling factor [K03723; EC 5.6.2.4]
* uvrA (FXF36_08885): excinuclease ABC subunit UvrA [K03701]
* uvrB (FXF36_08890): excinuclease ABC subunit UvrB [K03702]
* uvrC (FXF36_07665): excinuclease ABC subunit UvrC [K03703]
* FXF36_11590: ATP-dependent helicase [K03657; EC 5.6.2.4]
* FXF36_06500: AAA family ATPase [K03657; EC 5.6.2.4]
* FXF36_08565: ATP-dependent helicase [K03657; EC 5.6.2.4]
* ligA (FXF36_13380): NAD-dependent DNA ligase LigA [K01972; EC 6.5.1.2]
* FXF36_13735: ATP-dependent DNA helicase [K10844; EC 5.6.2.3]
